7,8-dihydroneopterin triphosphate biosynthesis in Paraburkholderia atlantica

Class: Cofactor biosynthesis. Proteins placed by automatic annotation (unreviewed entries).

Sub-pathway: 7,8-dihydroneopterin triphosphate from GTP
Step 1 of 1: GTP cyclohydrolase I (EC 3.5.4.16). Genes: folE2 (HDG40_000834, A0A6I1PRC8), folE (HDG40_007235, A0A6I1PX45), folE (HDG40_001618, A0A7W8V572)
  GTP + H2O = 7,8-dihydroneopterin 3'-triphosphate + formate + H(+) [RHEA:17473]
